Regulon: LOC103833785 targets (part 1 of 2)
Species: Brassica rapa
Database: PlantRegMap

Genes with the motif in their promoter (3629):
LOC103874560, LOC103866118, LOC103859067, LOC103864215, LOC103844412, LOC103849498, LOC103866793, LOC103870301, LOC103867557, LOC103855136, LOC103873861, LOC103865810, LOC103845100, LOC103835213, LOC103829063, LOC103832461, LOC103868508, LOC103840397, LOC103853871, LOC103854797, LOC103872322, LOC103835791, LOC103860174, LOC103870636, LOC103873976,
LOC103846523, LOC103875380, LOC103841283, LOC103841216, LOC103865215, LOC103870207, LOC103836853, LOC103842460, LOC103830728, LOC103845763, LOC103857243, LOC103873803, LOC103847697, LOC103865179, LOC103837321, LOC103871426, LOC103851424, LOC103865253, LOC103851268, LOC103850519, LOC103861194, LOC103850585, LOC103862924, LOC103851874, LOC103842583,
LOC103856674, LOC103843515, LOC103837672, LOC103873859, LOC103853200, LOC103858947, LOC103829546, LOC103853817, LOC103846238, LOC103866935, LOC103858120, LOC103874909, LOC103830144, LOC103829125, LOC103869214, LOC103866967, LOC103851069, LOC103856268, LOC103864270, LOC103860950, LOC103870806, LOC103860683, LOC103840163, LOC103847086, LOC103843560,
LOC103835372, LOC103844010, LOC103873747, LOC103872759, LOC103873498, LOC103872571, LOC103851194, LOC103832315, LOC103872855, LOC103843705, LOC103841308, LOC103859047, LOC103833566, LOC103873237, LOC103860312, LOC103847735, LOC103872088, LOC103849030, LOC103874033, LOC103861913, LOC103844556, LOC103860155, LOC103839815, LOC103855922, LOC103848486,
LOC103835147, LOC103832365, LOC103829609, LOC103835331, LOC103846476, LOC103863569, LOC103839030, LOC103850077, LOC103831080, LOC103872082, LOC103839723, LOC103842112, LOC103870491, LOC103872914, TRNAV-AAC, LOC103830654, LOC103869412, LOC103853116, LOC103853603, LOC103870955, LOC103860065, LOC103832516, LOC103837743, LOC103831793, LOC103857201,
LOC103867968, LOC103840551, LOC103841437, LOC103851009, LOC103862937, LOC103841927, LOC103874445, LOC103836394, LOC103844986, LOC103856901, LOC103831007, LOC103842759, LOC103848638, LOC103868194, LOC103854469, LOC103831868, LOC103851000, LOC103849397, LOC103869116, LOC103869740, LOC103863424, LOC103847123, LOC103834721, LOC103834128, LOC103832347,
LOC103869547, LOC103841585, LOC103852725, LOC103851903, LOC103860923, LOC103845892, LOC103837921, LOC103864175, LOC103855793, LOC103832427, LOC103843655, LOC103874634, LOC103861569, LOC103868759, LOC103834441, LOC103852457, LOC103857524, LOC103851924, LOC103869007, LOC103831819, LOC103836786, LOC103861426, LOC103849032, LOC103850186, LOC103865418,
LOC103850359, LOC103848234, LOC103870503, LOC103842979, LOC103868359, LOC103846374, LOC103840641, LOC103843497, LOC103858379, LOC103839722, LOC103845365, LOC103846906, LOC103874878, LOC103857342, LOC103843700, LOC103840841, LOC103828031, LOC103837704, LOC103848731, LOC103852735, LOC103828980, LOC103844353, LOC103843818, LOC103834156, LOC103858108,
LOC103871856, LOC103845772, LOC103832713, LOC103864310, LOC103831429, LOC103835396, LOC103827829, LOC103857575, LOC103861568, LOC103863320, LOC103832171, LOC103858203, LOC103843464, LOC103849243, LOC103866175, LOC103855638, LOC103837662, LOC103838059, LOC103847690, LOC103845587, LOC103865604, LOC103830281, LOC103835965, LOC103864832, LOC103844331,
LOC103850517, LOC103827803, LOC103859044, LOC103852647, LOC103835201, LOC103832949, LOC103869084, LOC103856126, LOC103868982, LOC103852481, LOC103872275, LOC103858583, LOC103832839, LOC103840715, LOC103829366, LOC103835203, LOC103842809, LOC103850098, LOC103856897, LOC103874533, LOC103857846, LOC103827555, LOC103859808, LOC103835741, LOC103852375,
LOC103862338, LOC103843854, LOC103850361, LOC103842559, LOC103856166, LOC103849481, LOC103858307, LOC103866896, LOC103874487, LOC103852053, LOC103869377, LOC103853391, LOC103871034, LOC103843467, LOC103853946, LOC103848868, LOC103856099, LOC103829245, LOC103849824, LOC103861112, LOC103839947, LOC103854993, LOC103855399, LOC103846822, LOC103872647,
LOC103852450, LOC103870004, LOC103846430, LOC103853510, LOC103874564, LOC103833885, LOC103831287, LOC103832766, LOC103838534, LOC103830661, LOC103844344, LOC103845174, LOC103847650, LOC103827676, LOC103865385, LOC103862776, LOC103870713, LOC103857221, LOC103857685, LOC103874219, LOC103828577, LOC103844234, LOC103851412, LOC103854015, LOC103872338,
LOC103862145, LOC103829612, LOC103848511, LOC103848589, LOC103857190, LOC103856586, LOC103863124, LOC103854463, LOC103832354, LOC103842167, LOC103837871, LOC103868852, LOC103845538, LOC103835800, LOC103850708, LOC103831409, LOC103850183, LOC103857182, LOC103862024, LOC103832884, LOC103839367, LOC103868521, LOC103866593, LOC103853229, LOC103850934,
LOC103829960, LOC103837315, LOC103856301, LOC103842846, LOC103861848, LOC103841233, LOC103843958, LOC103849253, LOC103868760, LOC103867308, LOC103837764, LOC103833686, LOC103843217, LOC103836513, LOC103851934, LOC103847956, LOC103857121, LOC103829525, LOC103830806, LOC103851434, LOC103847205, LOC103835683, LOC103837298, LOC103846367, LOC103852376,
LOC103844178, LOC103843061, LOC103828095, LOC103853831, LOC103847962, LOC103832189, LOC103860826, LOC103852042, LOC103865880, LOC103841628, LOC103866431, LOC103832772, LOC103875164, LOC103829201, LOC103873089, LOC103841557, LOC103866301, LOC103827634, LOC103843540, LOC103833399, LOC103852014, LOC103874525, LOC103844801, LOC103841346, LOC103853382,
LOC103840996, LOC103874025, LOC103849775, LOC103832276, LOC103834410, LOC103840066, LOC103856576, LOC103855991, LOC103871190, LOC103872904, LOC103833556, LOC103838686, LOC103855317, LOC103831699, LOC103860114, LOC103862182, LOC103856142, LOC103860481, LOC103851610, LOC103862018, LOC103835832, LOC103849153, LOC103873839, LOC103871053, LOC103861763,
LOC103870666, LOC103870529, LOC103874059, LOC103837239, LOC103846258, LOC103832768, LOC103830493, LOC103839511, LOC103855570, LOC103864351, LOC103865889, LOC103863636, LOC103836310, LOC103829430, LOC103871367, LOC103864465, LOC103871813, LOC103836897, LOC103841851, LOC103829338, LOC103858689, LOC103832368, LOC103847083, LOC103842904, LOC103864032,
LOC103858224, LOC103859454, LOC103867332, LOC103872745, LOC103835165, LOC103834191, LOC103873761, LOC103867130, LOC103864255, LOC103839709, LOC103857077, LOC103860398, LOC103869563, LOC103839699, LOC103849401, LOC103871921, LOC103870976, LOC103839051, LOC103866677, LOC103858600, LOC103869509, LOC103867344, LOC103848074, LOC103850718, LOC103873538,
LOC103834183, LOC103838295, LOC103836985, LOC103838642, LOC103862675, LOC103855755, LOC103859086, LOC103860558, LOC103835509, LOC103858562, LOC103848208, LOC103837482, LOC103841235, LOC103871531, LOC103866177, LOC103840392, LOC103864421, LOC103857671, LOC103846641, LOC103848285, LOC103833455, LOC103830210, LOC103850821, LOC103866907, LOC103868920,
LOC103867199, LOC103835444, LOC103852343, TRNAS-UGA, LOC103845003, LOC103845369, LOC103873418, LOC103864265, LOC103844221, LOC103868471, LOC103835398, LOC103831182, LOC103873755, LOC103838256, LOC103871833, LOC103871944, LOC103846520, LOC103871554, LOC103845791, LOC103857389, LOC103867948, LOC103853578, LOC103841818, LOC103875055, LOC103865640,
LOC103865747, LOC103860996, LOC103830632, LOC103853559, LOC103843518, LOC103868005, LOC103867599, LOC103844163, LOC103863807, LOC103834253, LOC103830273, LOC103840607, LOC103844015, LOC103866783, LOC103838959, LOC103855258, LOC103873136, LOC103839718, LOC103837176, LOC103862228, LOC103849640, LOC103836433, LOC103838306, LOC103849698, LOC103829396,
LOC103854694, LOC103866522, LOC103867809, LOC103870942, LOC103837904, LOC103845117, LOC103848354, LOC103859886, LOC103865201, LOC103853045, LOC103872727, LOC103829276, LOC103857406, LOC103837525, LOC103836994, LOC103864384, LOC103848620, LOC103827885, LOC103833670, LOC103853457, LOC103859954, LOC103856985, LOC103249160, LOC103862366, LOC103851114,
LOC103854427, LOC103874872, LOC103862709, LOC103867933, LOC103869694, LOC103839949, LOC103860633, LOC103843545, LOC103830755, LOC103849830, LOC103828914, LOC103867283, LOC103832959, LOC103864247, LOC103855829, LOC103870302, LOC103839558, LOC103831670, LOC103851867, LOC103835899, LOC103837638, LOC103864308, LOC103850961, LOC103856326, LOC103842068,
LOC103833578, LOC103840185, LOC103844233, LOC103835155, LOC103869099, LOC103872124, LOC103840570, LOC103873714, LOC103838221, LOC103862714, LOC103832366, LOC103869531, LOC103851332, LOC103831173, LOC103870252, LOC103829518, LOC103834020, LOC103862010, LOC103832446, LOC103869685, LOC103838139, LOC103849206, LOC103859887, LOC103840913, LOC103834528,
LOC103864023, LOC103836716, LOC103836086, LOC103851636, LOC103841705, LOC103834884, LOC103869325, LOC103831909, LOC103866742, LOC103842177, LOC103829828, LOC103836983, LOC103827573, LOC103838732, LOC103853985, LOC103874172, LOC103847980, LOC103844101, LOC103854940, LOC103859834, LOC103828837, LOC103840963, LOC103868431, LOC103835543, LOC103856211,
LOC103834105, LOC103862163, LOC103860014, LOC103847465, LOC103848425, LOC103834476, LOC103852638, LOC103847483, LOC103842730, LOC103855517, LOC103869355, LOC103869882, TRNAA-AGC, LOC103849859, LOC103868499, LOC103830049, LOC103851600, LOC103874017, LOC103842896, LOC103841528, LOC103870140, LOC103841232, LOC103863796, LOC103836455, LOC103832463,
LOC103862233, TRNASTOP-CUA, LOC103865085, LOC103864791, LOC103867391, LOC103850096, LOC103828995, LOC103830343, LOC103866394, LOC103841367, LOC103828930, LOC103829194, LOC103843186, LOC103873700, LOC103833656, LOC103854462, LOC103864743, LOC103873515, LOC103833848, LOC103839619, LOC103868617, LOC103852569, LOC103874351, LOC103829577, LOC103859102,
LOC103846176, LOC103829702, LOC103860076, LOC103863089, LOC103875233, LOC103847555, LOC103844551, LOC103874364, LOC103828829, LOC103851788, LOC103872518, LOC103838956, LOC103842938, LOC103853089, LOC103872590, LOC103833110, LOC103861172, LOC103850402, LOC103832784, LOC103873049, LOC103873675, LOC103828973, LOC103860821, LOC103867155, LOC103850533,
LOC103856431, LOC103869884, LOC103868680, LOC103830860, LOC103848933, LOC103846304, LOC103836101, LOC103834214, LOC103843500, LOC103845646, LOC103866451, LOC103854701, LOC103848610, LOC103840485, LOC103837654, LOC103854300, LOC103842689, LOC103858474, LOC103835420, LOC103868442, LOC103867114, LOC103857930, LOC103845084, LOC103853731, LOC103845623,
LOC103871122, LOC103841284, LOC103872950, LOC103862977, LOC103862969, LOC103844138, LOC103850773, LOC103864596, LOC103874449, LOC103862719, LOC103828498, LOC103859864, LOC103872038, LOC103827854, LOC103873417, LOC103870988, LOC103864954, LOC103868928, LOC103869897, LOC103827901, LOC103848816, LOC103835177, LOC103871146, LOC103843965, LOC103862030,
LOC103827939, LOC103865588, LOC103840034, LOC103857597, LOC103871665, LOC103829527, LOC103842212, LOC103834649, LOC103832092, LOC103852919, LOC103866853, LOC103838459, LOC103863527, LOC103838382, LOC103850584, LOC103827626, LOC103856720, LOC103867665, LOC103870262, LOC103855167, LOC103830444, LOC103827883, LOC103850180, LOC103873356, LOC103863405,
LOC103827627, LOC103829116, LOC103858799, LOC103863088, LOC103831544, LOC103873170, LOC103845002, LOC103834838, LOC103854186, LOC103852672, LOC103837413, LOC103861040, LOC103827735, LOC103851385, LOC103835339, LOC103832066, LOC103857686, TRNAQ-UUG, LOC103833739, LOC103842862, LOC103872797, LOC103852783, LOC103837367, LOC103869626, LOC103854514,
LOC103868671, LOC103874506, LOC103847275, LOC103843172, LOC103834267, LOC103855840, LOC103843692, LOC103841194, LOC103831601, LOC103855456, LOC103855589, LOC103872577, LOC103842854, LOC103837564, LOC103871591, LOC103831810, LOC103873112, LOC103855275, LOC103846753, LOC103874111, LOC103850612, LOC103850779, LOC103834752, LOC103844019, LOC103859570,
LOC103871072, LOC103827600, LOC103840630, LOC103857393, LOC103834047, LOC103845414, LOC103869929, LOC103828421, LOC103848993, LOC103843533, LOC103845751, LOC103834015, LOC103868847, LOC103856937, LOC103868498, LOC103835493, LOC103858832, LOC103834207, LOC103844736, LOC103844595, LOC103853645, LOC103856249, LOC103842850, LOC103845248, LOC103865634,
LOC103863277, LOC103855327, LOC103840181, LOC103872208, LOC103851527, LOC103849809, LOC103831034, LOC103831150, LOC103839324, LOC103873641, LOC103850925, TRNAV-GAC, LOC103870152, LOC103838406, LOC103872477, LOC103863245, LOC103841026, LOC103848635, LOC103835470, LOC103868598, LOC103857198, LOC103851253, LOC103856715, LOC103849564, LOC103865985,
LOC103846885, LOC103862066, LOC103869821, LOC103849642, LOC103864627, LOC103846968, LOC103837971, LOC103854898, LOC103869265, LOC103853567, LOC103858246, LOC103860985, LOC103875290, LOC103860540, LOC103860771, LOC103867629, LOC103852551, LOC103832747, LOC103843330, LOC103852060, TRNAR-UCU, LOC103830438, LOC103870995, LOC103832970, LOC103828051,
LOC103840391, LOC103866712, LOC103868190, LOC103854315, LOC103851431, LOC103832556, LOC103837509, LOC103836547, LOC103861290, LOC103835281, LOC103835526, LOC103836514, LOC103864235, LOC103862637, LOC103847201, LOC103860656, LOC103874375, LOC103863092, LOC103843546, LOC103865722, LOC103838853, LOC103862864, LOC103846403, LOC103873416, LOC103872808,
LOC103836599, LOC103848242, LOC103858682, LOC103854579, LOC103831538, LOC103848615, LOC103830685, LOC103831094, LOC103855974, LOC103846757, LOC103846275, LOC103846289, LOC103856434, TRNAL-AAG, LOC103841150, LOC103874799, LOC103839040, LOC103867618, LOC103843973, LOC103858915, LOC103855131, LOC103859688, LOC103868944, LOC103874531, LOC103853579,
LOC103843177, LOC103854326, LOC103847515, LOC103835501, LOC103865626, LOC103846738, LOC103833325, LOC103850356, LOC103858294, LOC103871069, LOC103836321, LOC103845918, LOC103866131, LOC103844610, LOC103859143, LOC103860557, LOC103835397, LOC103854435, LOC103838620, LOC103858746, LOC103866854, TRNAD-GUC, LOC103864169, LOC103833828, LOC103843703,
LOC103845672, LOC103828053, LOC103829456, LOC103848231, LOC103839155, LOC103868581, LOC103828507, LOC103848955, LOC103838856, TRNAR-CCU, LOC103827604, LOC103869240, LOC103868966, LOC103849936, LOC103831702, LOC103857554, LOC103873563, LOC103845857, LOC103839096, LOC103863175, LOC103869815, LOC103853371, LOC103846898, LOC103847055, LOC103832827,
LOC103869935, LOC103871526, LOC103834643, LOC103841579, LOC103862917, TRNAE-CUC, LOC103850436, LOC103833699, LOC103867470, LOC103861408, LOC103832118, LOC103854570, LOC103852348, LOC103828592, LOC103870442, LOC103833701, LOC103838328, LOC103839321, LOC103829389, LOC103857775, LOC103864295, LOC103872895, LOC103829394, LOC103869034, LOC103842067,
LOC103828955, LOC103847579, LOC103844258, LOC103849773, LOC103854808, LOC103862842, LOC103855666, LOC103873865, LOC103828153, LOC103870581, LOC103838908, LOC103837868, LOC103829297, LOC103836740, LOC103831740, LOC103841269, LOC103850560, LOC103859268, LOC103858145, LOC103872709, LOC103833677, LOC103868691, LOC103828137, LOC103869718, LOC103832776,
LOC103832954, LOC103847541, LOC103838251, LOC103858480, LOC103843671, LOC103843434, LOC103851301, LOC103874568, LOC103873471, LOC103867707, LOC103829695, LOC103836324, LOC103864859, LOC103865160, LOC103865051, LOC103842254, LOC103844719, LOC103837593, LOC103862172, LOC103855085, LOC103852577, LOC103857891, LOC103871481, LOC103860790, LOC103830064,
LOC103852377, LOC103854765, LOC103852416, LOC103828741, LOC103870802, LOC103865395, LOC103838374, LOC103831756, LOC103845247, LOC103865090, LOC103857698, LOC103866559, LOC103832657, LOC103828674, LOC103847139, LOC103838053, LOC103831720, LOC103829200, LOC103847151, LOC103862375, LOC103862248, LOC103854317, LOC103845981, LOC103840688, LOC103839688,
LOC103837581, LOC103830450, LOC103855776, LOC103872195, LOC103856312, LOC103855296, LOC103835106, LOC103853469, LOC103836862, LOC103861259, LOC103837122, LOC103863591, LOC103827786, LOC103837923, LOC103869999, LOC103831472, LOC103843055, LOC103828744, LOC103851196, LOC103842082, LOC103836951, LOC103860644, LOC103834818, LOC103874319, LOC103874976,
LOC103852164, LOC103830980, LOC103833482, LOC103836634, LOC103860480, LOC103844177, LOC103854243, LOC103862368, LOC103874907, LOC103829207, LOC103846400, LOC103875287, LOC103850769, LOC103843649, LOC103837399, LOC103869773, LOC103832457, LOC103872046, LOC103872617, LOC103859538, LOC103859128, LOC103872129, LOC103866353, LOC103836600, LOC103870063,
LOC103870929, LOC103861876, LOC103852099, LOC103863685, LOC103853345, LOC103839804, LOC103870088, LOC103843681, LOC103865170, LOC103858817, LOC103872377, LOC103855511, LOC103829558, LOC103838043, LOC103838079, LOC103862404, LOC103867877, LOC103848837, LOC103858508, LOC103859411, LOC103861452, LOC103828545, LOC103830370, LOC103844332, LOC103851318,
LOC103846996, LOC103828393, LOC103845249, LOC103863145, LOC103854583, LOC103864851, LOC103874137, LOC103862851, LOC103855936, LOC103853226, LOC103851486, LOC103870662, LOC103868129, LOC103842873, LOC103869941, LOC103850542, LOC103831530, LOC103863196, LOC103856430, LOC103871261, LOC103867310, LOC103841104, LOC103843588, LOC103869940, LOC103851258,
LOC103842183, LOC103874979, LOC103874938, LOC103829618, LOC103847168, LOC103855058, LOC103847252, LOC103836025, LOC103859512, LOC103842040, LOC103861859, LOC103828023, LOC103850804, LOC103836797, LOC103852010, LOC103833187, LOC103855651, LOC103855478, LOC103842701, LOC103828924, LOC103857785, LOC103871804, LOC103847841, LOC103873979, LOC103855405,
LOC103874510, LOC103864765, LOC103851044, LOC103834791, LOC103847575, LOC103847508, LOC103868558, LOC103855322, LOC103829509, LOC103867140, LOC103837076, LOC103842277, LOC103840458, LOC103848419, LOC103848579, LOC103858979, LOC103858114, LOC103837788, LOC103854137, LOC103835094, LOC103866252, LOC103872613, LOC103873294, LOC103860733, LOC103855458,
LOC103858995, LOC103865804, LOC103841321, LOC103841929, LOC103851214, LOC103865389, LOC103854980, LOC103830554, LOC103865527, LOC103849421, LOC103841649, LOC103851038, LOC103868351, LOC103845546, LOC103856378, LOC103856814, LOC103839903, LOC103850679, LOC103852928, LOC103846676, LOC103867268, LOC103870577, LOC103863363, LOC103835988, LOC103829853,
LOC103847131, LOC103854459, LOC103832350, LOC103869918, LOC103863870, LOC103873957, LOC103842741, LOC103841538, LOC103868956, LOC103861490, LOC103870725, LOC103848631, LOC103869210, LOC103833554, LOC103840007, LOC103842178, LOC103854524, LOC103842865, LOC103864256, LOC103867144, LOC103874048, LOC103844196, LOC103852532, LOC103863423, LOC103865709,
LOC103833543, LOC103850700, LOC103842278, LOC103861634, LOC103830982, LOC103846300, LOC103838203, LOC103830334, LOC103837370, LOC103827606, LOC103860479, LOC103861578, LOC103839108, LOC103867872, LOC103835408, LOC103868098, LOC103856493, LOC103839476, LOC103850610, LOC103866609, LOC103832494, LOC103860635, LOC103863298, LOC103874646, LOC103831694,
LOC103839464, LOC103863425, LOC103873487, LOC103875251, LOC103871018, LOC103870658, LOC103859759, LOC103847659, LOC103864673, LOC103861182, LOC103846342, LOC103846208, LOC103875451, LOC103870001, LOC103830886, LOC103845143, LOC103851502, LOC103867324, LOC103847586, LOC103861911, LOC103852973, LOC103846463, LOC103856264, LOC103870894, LOC103862888,
LOC103843283, LOC103833639, LOC103845706, LOC103868869, LOC103845310, LOC103851953, LOC103843146, TRNAA-CGC, LOC103849863, LOC103837499, LOC103829119, LOC103845395, LOC103867472, LOC103851274, LOC103847011, LOC103855813, LOC103841157, LOC103873322, LOC103841935, LOC103855455, LOC103861246, TRNAG-UCC, LOC103830872, LOC103831697, LOC103832060,
LOC103836609, LOC103850233, LOC103845181, LOC103872391, LOC103828822, LOC103833420, LOC103836729, LOC103846516, LOC103842470, LOC103833737, LOC103849858, LOC103849071, LOC103836205, LOC103858848, LOC103869498, LOC103841986, LOC103834800, LOC103869396, LOC103850074, LOC103853928, LOC103871661, LOC103865182, LOC103856554, LOC103872287, LOC103874969,
LOC103864580, LOC103866717, LOC103833858, LOC103848195, LOC103870493, LOC103831698, LOC103838305, LOC103857241, LOC103863426, LOC103828528, LOC103855818, LOC103842499, LOC103859290, LOC103857611, LOC103831639, LOC103857128, LOC103846005, LOC103865327, LOC103858123, LOC103851752, LOC103851028, LOC103833222, LOC103829347, LOC103836177, LOC103838116,
LOC103851795, LOC103830635, LOC103847215, LOC103852171, LOC103837806, LOC103835742, LOC103841689, LOC103854547, LOC103873407, LOC103840900, LOC103861685, LOC103835821, LOC103851287, LOC103836219, LOC103827608, LOC103844868, LOC103866532, LOC103845545, LOC103873906, LOC103865774, LOC103844320, LOC103841591, LOC103844080, LOC103875223, LOC103832089,
LOC103853551, LOC103838335, LOC103843051, LOC103835740, LOC103870651, LOC103843605, LOC103862420, LOC103868049, LOC103837155, LOC103867561, LOC103844014, LOC103841672, LOC103842777, LOC103858341, LOC103837787, LOC103845804, LOC103830102, LOC103867710, LOC103837606, LOC103861077, LOC103846721, LOC103867502, LOC103828343, LOC103869796, LOC103836898,
LOC103873174, LOC103854395, LOC103834396, LOC103866538, LOC103859358, LOC103829280, LOC103871747, LOC103848245, LOC103864260, LOC103869093, LOC103828407, TRNAK-CUU, LOC103833088, LOC103829275, LOC103829799, LOC103853393, LOC103836910, LOC103862001, LOC103867755, LOC103833129, LOC103841613, LOC103849383, LOC103852180, LOC103846901, LOC103834277,
LOC103829574, LOC103845891, LOC103844605, LOC103869167, LOC103836083, LOC103839068, LOC103834192, LOC103850901, LOC103843548, LOC103847419, LOC103854460, LOC103828555, LOC103865477, LOC103856328, LOC103839892, LOC103863340, LOC103864853, LOC103837929, LOC103869601, LOC103834139, LOC103863267, LOC103837571, LOC103839241, LOC103857024, LOC103860259,
LOC103853367, LOC103866241, LOC103847268, LOC103848914, LOC103828513, LOC103835167, LOC103849638, LOC103870067, LOC103853218, LOC103872142, LOC103871527, LOC103863604, LOC103835326, LOC103861417, LOC103860081, LOC103856320, LOC103875343, LOC103856761, LOC103835922, LOC103854423, LOC103827596, LOC103854912, LOC103874678, LOC103836375, LOC103836981,
LOC103835990, LOC103852278, LOC103831748, LOC103872998, LOC103843155, LOC103840909, LOC103872567, LOC103833089, LOC103868364, LOC103872584, LOC103852684, LOC103869570, LOC103838652, LOC103873795, LOC103837601, LOC103859161, LOC103873710, LOC103872293, LOC103852165, LOC103846579, LOC103838606, LOC103845707, LOC103843028, LOC103847576, LOC103859535,
LOC103850699, LOC103837503, LOC103839946, LOC103870195, LOC103838397, LOC103850367, LOC103841021, LOC103848166, LOC103874751, LOC103855224, LOC103840772, LOC103856304, LOC103868344, LOC103867038, LOC103856952, LOC103869598, LOC103874867, LOC103848861, LOC103868951, LOC103864425, LOC103852423, LOC103872118, LOC103856545, LOC103841933, LOC103850288,
LOC103846009, LOC103830762, LOC103846909, LOC103862967, LOC103856717, LOC103836472, LOC103846663, LOC103864129, LOC103862009, LOC103858052, LOC103836440, LOC103834443, LOC103836198, LOC103828093, LOC103859682, LOC103852399, LOC103874389, LOC103831677, LOC103844739, LOC103865949, LOC103829086, LOC103842317, LOC103849753, LOC103837957, LOC103828420,
LOC103828391, LOC103856869, LOC103831595, LOC103841529, LOC103867825, LOC103835904, LOC103873331, LOC103866990, LOC103871093, LOC103828105, LOC103838676, LOC103873870, LOC103835588, LOC103849310, LOC103855753, TRNAG-GCC, LOC103854065, LOC103858515, LOC103867190, LOC103845271, LOC103873196, LOC103871217, LOC103866402, LOC103863979, LOC103832231,
LOC103864679, LOC103868192, LOC103855929, LOC103846025, LOC103866785, LOC103859410, LOC103873580, LOC103854967, LOC103833309, LOC103835172, LOC103858779, LOC103832513, LOC103840209, LOC103838257, LOC103835044, LOC103863261, LOC103844958, LOC103840906, LOC103846514, LOC103872308, LOC103871897, LOC103853231, LOC103855439, LOC103868789, LOC103853305,
LOC103875220, LOC103863722, LOC103871073, LOC103829087, LOC103830590, LOC103835735, LOC103837134, LOC103836312, LOC103836876, LOC103873726, LOC103868152, LOC103836085, LOC103844558, LOC103828172, LOC103866953, LOC103835288, LOC103834581, LOC103854848, LOC103845276, LOC103867734, LOC103848504, LOC103844572, LOC103841169, LOC103872721, LOC103874316,
TRNAS-AGA, LOC103828374, LOC103854863, LOC103830135, LOC103831784, LOC103830373, LOC103829941, LOC103845335, LOC103828547, LOC103844763, LOC103845262, LOC103846661, LOC103854951, LOC103841116, LOC103833218, LOC103861597, LOC103838196, LOC103832444, LOC103853337, LOC103833989, LOC103841120, LOC103859417, LOC103862865, LOC103868608, LOC103873754,
LOC103864292, LOC103859308, LOC103865352, LOC103840646, LOC103829121, LOC103860812, LOC103870348, LOC103875031, LOC103845944, LOC103840779, LOC103829255, LOC103843332, LOC103850953, LOC103828909, LOC103830906, LOC103842584, LOC103842696, LOC103852909, LOC103863289, LOC103861600, LOC103843447, LOC103847769, LOC103843566, LOC103853203, LOC103844149,
LOC103842054, LOC103860330, LOC103835208, LOC103859770, LOC103846389, LOC103853422, LOC103840000, LOC103872539, LOC103851879, LOC103851524, LOC103835171, LOC103873235, LOC103860359, LOC103832521, LOC103846270, LOC103866388, LOC103841129, LOC103873310, LOC103864460, LOC103859748, LOC103830729, LOC103869578, LOC103838502, LOC103847090, LOC103850680,
LOC103866714, LOC103859825, LOC103853195, LOC103841832, LOC103867179, LOC103830397, LOC103845807, LOC103845101, LOC103871000, LOC103843672, LOC103845589, LOC103874040, LOC103840978, LOC103842514, LOC103832837, LOC103838667, LOC103868873, LOC103864068, LOC103839436, LOC103839633, LOC103874337, LOC103832720, LOC103856902, LOC103840535, LOC103838095,
LOC103828201, LOC103830254, LOC103872778, LOC103864985, LOC103866366, LOC103862411, LOC103855752, LOC103844752, LOC103849265, LOC103868723, LOC103835901, LOC103871371, LOC103868683, LOC103853240, LOC103836785, LOC103855308, LOC103832262, LOC103863874, LOC103844431, LOC103862927, LOC103864796, LOC103840489, LOC103840977, LOC103872323, LOC103830938
